Glycolysis/gluconeogenesis in Methylobacterium mesophilicum SR1 6 6
Subsystem of AGORA2 Methylobacterium mesophilicum SR1 6 6, a genome-scale metabolic model of Methylobacterium mesophilicum SR1 6 6, version 2.01. It holds 28 reactions and 53 genes.
Reactions are grouped by the subsystem they have in other AGORA2 strains.

reaction | equation | compartment | EC | gene rule | PMID
ALCD2x: alcohol dehydrogenase (ethanol) | Ethanol + NAD+ ⇌ Acetaldehyde + H+ + NADH | cytoplasm | 1.1.1.1, 1.1.1.71 | g.32388.CDS.2017 or g.32388.CDS.3745 or g.32388.CDS.201 or g.32388.CDS.5056 or g.32388.CDS.5445 or g.32388.CDS.3575 or g.32388.CDS.3980 or g.32388.CDS.5056 or g.32388.CDS.5445 or g.32388.CDS.3575 or g.32388.CDS.3980 or g.32388.CDS.201 or g.32388.CDS.3745 or g.32388.CDS.2017 | -
ALDD2x: Aldehyde Dehydrogenase (Acetaldehyde, NAD) | Acetaldehyde + H2O + NAD+ → Acetate + 2 H+ + NADH | cytoplasm | 1.2.1.3, 1.2.1.5 | g.32388.CDS.1542 or g.32388.CDS.1398 or g.32388.CDS.2724 or g.32388.CDS.1371 or g.32388.CDS.2992 or g.32388.CDS.227 or g.32388.CDS.1799 or g.32388.CDS.4023 | -
ACS: Acetyl Coenzyme A Synthetase | Acetate + ATP + CoA → Acetyl-CoA + AMP + Diphosphate | cytoplasm | 6.2.1.1 | g.32388.CDS.2650 or g.32388.CDS.5102 or g.32388.CDS.558 or g.32388.CDS.4944 | -
PDHbr: pyruvate dehydrogenase (dihydrolipoamide) reversible | S-Acetyldihydrolipoamide + CoA ⇌ Acetyl-CoA + dihydrolipoamide | cytoplasm | 2.3.1.12 | g.32388.CDS.3567 or g.32388.CDS.2038 | -
PDHc: pyruvate dehydrogenase (dihydrolipoamide dehydrogenase) | dihydrolipoamide + NAD+ → H+ + lipoamide + NADH | cytoplasm | 1.8.1.4 | g.32388.CDS.5244 or g.32388.CDS.1636 or g.32388.CDS.3086 or g.32388.CDS.3885 or g.32388.CDS.2161 | -
ALDD8x: aldehyde dehydrogenase D glyceraldehyde NAD | D-Glyceraldehyde + H2O + NAD+ → D-glycerate + 2 H+ + NADH | cytoplasm | - | g.32388.CDS.1542 or g.32388.CDS.1398 or g.32388.CDS.2724 or g.32388.CDS.227 or g.32388.CDS.1799 or g.32388.CDS.4023 or g.32388.CDS.1371 or g.32388.CDS.2992 | -
ENO: Enolase | D-Glycerate 2-phosphate ⇌ H2O + Phosphoenolpyruvate | cytoplasm | 4.2.1.11 | 908290.3.3730_3.peg or 908290.3.552_3.peg | -
PYK: Pyruvate Kinase | ADP + H+ + Phosphoenolpyruvate → ATP + Pyruvate | cytoplasm | 2.7.1.40 | 908290.3.1117_36.peg or 908290.3.1672_36.peg | -
LDH_L: L-Lactate Dehydrogenase | L-lactate + NAD+ ⇌ H+ + NADH + Pyruvate | cytoplasm | 1.1.1.27 | g.32388.CDS.5469 or g.32388.CDS.1249 or g.32388.CDS.2439 or g.32388.CDS.2439 or g.32388.CDS.1249 or g.32388.CDS.5469 | -
PPDK: Pyruvate,phosphate dikinase. | ATP + phosphate + Pyruvate → AMP + H+ + Phosphoenolpyruvate + Diphosphate | cytoplasm | 2.7.9.1 | g.32388.CDS.523 | -
FRUK: fructose-1-phosphate kinase | ATP + D-Fructose 1-phosphate → ADP + D-Fructose 1,6-bisphosphate + H+ | cytoplasm | 2.7.1.56 | 908290.3.peg.3752 | -
FBA: Fructose-Bisphosphate Aldolase | D-Fructose 1,6-bisphosphate ⇌ Dihydroxyacetone phosphate + Glyceraldehyde 3-phosphate | cytoplasm | 4.1.2.13 | 908290.3.1645_5.peg or 908290.3.3854_4.peg | -
TPI: Triose-Phosphate Isomerase | Dihydroxyacetone phosphate ⇌ Glyceraldehyde 3-phosphate | cytoplasm | 5.3.1.1 | 908290.3.446_45.peg | -
GAPD: Glyceraldehyde-3-Phosphate Dehydrogenase | Glyceraldehyde 3-phosphate + NAD+ + phosphate ⇌ 3-Phospho-D-glyceroyl phosphate + H+ + NADH | cytoplasm | 1.2.1.12, 1.2.1.59 | 908290.3.1642_15_11.peg | -
ACYP: Acylphosphatase | 3-Phospho-D-glyceroyl phosphate + H2O → 3-Phospho-D-glycerate + H+ + phosphate | cytoplasm | 3.6.1.7 | g.32388.CDS.818 | -
PGK: Phosphoglycerate Kinase | 3-Phospho-D-glycerate + ATP ⇌ 3-Phospho-D-glyceroyl phosphate + ADP | cytoplasm | 2.7.2.3 | 908290.3.1644_30.peg | -
DPGM: Diphosphoglyceromutase | 3-Phospho-D-glyceroyl phosphate ⇌ 2,3-bisphosphonato-D-glycerate(5-) + H+ | cytoplasm | 5.4.2.4 | g.32388.CDS.5866 | -
GAPD_NADP: D-Glyceraldehyde-3-phosphate:NADP+ oxidoreductase(phosphorylating) | Glyceraldehyde 3-phosphate + NADP+ + phosphate ⇌ 3-Phospho-D-glyceroyl phosphate + H+ + NADPH | cytoplasm | 1.2.1.13, 1.2.1.59 | 908290.3.1642_15_11.peg | -
PGM: Phosphoglycerate Mutase | D-Glycerate 2-phosphate ⇌ 3-Phospho-D-glycerate | cytoplasm | 5.4.2.1, 5.4.2.11, 5.4.2.12 | 908290.3.1683_33.peg or 908290.3.667_33.peg | -
FBP: Fructose-Bisphosphatase | D-Fructose 1,6-bisphosphate + H2O → D-Fructose 6-phosphate + phosphate | cytoplasm | 3.1.3.11 | 908290.3.2831_8.peg | -
G6PI3: beta-D-Glucose 6-phosphate ketol-isomerase | beta-D-glucose 6-phosphate ⇌ D-Fructose 6-phosphate | cytoplasm | 5.3.1.9 | g.32388.CDS.4608 | -
PGI: Glucose-6-Phosphate Isomerase | D-Glucose 6-phosphate ⇌ D-Fructose 6-phosphate | cytoplasm | 5.3.1.9 | 908290.3.4060_27.peg | -
GALM1r: aldose 1-epimerase (glucose), reversible | beta D-glucose ⇌ D-glucose | cytoplasm | 5.1.3.3 | g.32388.CDS.4283 or g.32388.CDS.3701 | -
HEX1: Hexokinase (D-Glucose:ATP) | ATP + D-glucose → ADP + D-Glucose 6-phosphate + H+ | cytoplasm | 2.7.1.1, 2.7.1.2 | 908290.3.peg.913 | -
G6PI: alpha-D-Glucose 6-phosphate ketol-isomerase | D-Glucose 6-phosphate ⇌ beta-D-glucose 6-phosphate | cytoplasm | 5.3.1.9 | g.32388.CDS.4608 | -
PGMT: Phosphoglucomutase | D-Glucose 1-phosphate ⇌ D-Glucose 6-phosphate | cytoplasm | 5.4.2.2, 5.4.2.5, 5.4.2.8 | g.32388.CDS.4109 | -
HEXb: ATPD-glucose 6-phosphotransferase | ATP + beta D-glucose → ADP + beta-D-glucose 6-phosphate + H+ | cytoplasm | 2.7.1.1 | g.32388.CDS.59 | -
PFK_2: Phosphofructokinase | ATP + D-Tagatose 6-phosphate → ADP + H+ + D-Tagatose 1,6-biphosphate | cytoplasm | 2.7.1.11 | unknown gene and g.32388.CDS.3945 | -